Pyrroloquinoline quinone biosynthesis in Caballeronia sordidicola

Class: Cofactor biosynthesis. Proteins placed by automatic annotation (unreviewed entries).

Member: pyrroloquinoline-quinone synthase (EC 1.3.3.11). Genes: pqqC (AWB64_01461, A0A158FMA0), pqqC (PAMC26510_11105, A0A242N1D0)
  6-(2-amino-2-carboxyethyl)-7,8-dioxo-1,2,3,4,7,8-hexahydroquinoline-2,4-dicarboxylate + 3 O2 = pyrroloquinoline quinone + 2 H2O2 + 2 H2O + H(+) [RHEA:10692]
Member: PqqA peptide cyclase (EC 1.21.98.4). Genes: pqqE (AWB64_01459, A0A158FLE4), pqqE (PAMC26510_11115, A0A242MZT5)
  [PQQ precursor protein] + S-adenosyl-L-methionine = E-Y cross-linked-[PQQ precursor protein] + 5'-deoxyadenosine + L-methionine + H(+) [RHEA:56836]
Other members. Genes: AWB64_01460 (A0A158FKV9), pqqB (AWB64_01462, A0A158FMA7), pqqA (AWB64_01474, A0A158FML0), PAMC26510_11110 (A0A242MZT1), pqqB (PAMC26510_11100, A0A242MZW5), pqqA (PAMC26510_11090, A0A242N051)
